tetrahydrofolate biosynthesis I

Organism: Kalanchoe laxiflora
Source: KlaxifloraCyc enzyme list, placed on PMN pathways by enzyme name (computationally predicted pathway/genome database)

Reactions in order:
1. (7,8-dihydropterin-6-yl)methyl diphosphate + 4-aminobenzoate => 7,8-dihydropteroate + diphosphate (EC 2.5.1.15; H2PTEROATESYNTH-RXN)
   enzyme: dihydropteroate synthase, encoded by Kalax.0206s0019, Kalax.0009s0131
2. L-glutamate + 7,8-dihydropteroate + ATP => H+ + 7,8-dihydrofolate monoglutamate + phosphate + ADP (EC 6.3.2.12; DIHYDROFOLATESYNTH-RXN)
   enzyme: dihydrofolate synthetase, encoded by Kalax.0234s0021, Kalax.0566s0004
3. a 7,8-dihydrofolate + NADPH + H+ => a tetrahydrofolate + NADP+ (EC 1.5.1.3; DIHYDROFOLATEREDUCT-RXN)
   enzyme: dihydrofolate reductase, encoded by Kalax.0156s0066, Kalax.0026s0196, Kalax.0044s0012, Kalax.0011s0022, Kalax.0011s0020, Kalax.0011s0021, Kalax.0739s0019

Genes (11): Kalax.0206s0019, Kalax.0009s0131, Kalax.0234s0021, Kalax.0566s0004, Kalax.0156s0066, Kalax.0026s0196, Kalax.0044s0012, Kalax.0011s0022, Kalax.0011s0020, Kalax.0011s0021, Kalax.0739s0019

Identifier: PWY-6614
Synonyms: folic acid biosynthesis I; folate biosynthesis I; THF biosynthesis I
Pathway class: Folate Biosynthesis
Linked pathways: 5,6,7,8-tetrahydrofolate -> folate polyglutamylation; (7,8-dihydropterin-6-yl)methyl diphosphate -> 6-hydroxymethyl-dihydropterin diphosphate biosynthesis I; 4-aminobenzoate -> 4-aminobenzoate biosynthesis; a tetrahydrofolate -> folate polyglutamylation
Evidence in the reference record: experimental

Summary (from the reference record of this pathway):
General Background Tetrahydrofolate (vitamin B9) and its derivatives, commonly termed folates, are essential cofactors that facilitate the transfer of one-carbon units from donor molecules into important biosynthetic pathways leading to methionine, purine, and pyrimidine biosynthesis. Folates also mediate the interconversion of serine and glycine, play a role in histidine catabolism [PMID 11001804], and in plants are also involved in photorespiration, amino acid metabolism and chloroplastic protein biosynthesis [PMID 11960743] [PMID 12644692]. Folates are abundant in green leaves, and folic acid was initially isolated from a large amount (four tons) of spinach leaves. The name folate is derived from the Latin folium (leaf) [PMID 3067148]. Folates are modified by the addition of glutamate moieties conjugated one to another via a series of γ-glutamyl links to form an oligo-γ-glutamyl tail. The polyglutamylated forms are usually preferred by the enzymes that use folates since the turnover rate of those compounds is markedly increased [PMID 9190084]. In addition, in eukaryotic cells the glutamylated forms of folate facilitate the retention of the vitamin within the cell and its subcellular compartments [PMID 1916088]. The product of this pathway, tetrahydropteroyl mono-L-glutamate (tetrahydropteroylmonoglutamate, H4PteGlu1, THF), is merely the parent structure of this large family of coenzymes. Members of the family differ in the oxidation state of the pteridine ring, the character of the one-carbon substituent at the N5 and N10 positions (see folate transformations I), and the number of conjugated glutamate residues (see folate polyglutamylation). About This Pathway This pathway for the de novo biosynthesis of folates is found in bacteria, fungi, and plants. Folates are tripartite molecules and are made up of a pterin, 4-aminobenzoate and L-glutamate moieties. The first two are synthesized from GTP and chorismate, respectively (see pathway 6-hydroxymethyl-dihydropterin diphosphate biosynthesis I for the biosynthesis of the former). The consecutive action of the FolK, FolP, FolC, and FolA enzymes finally produces the final product, tetrahydropteroyl mono-L-glutamate [PMID 12039964]. In plants the pterin moiety is formed from GTP in the cytosol, which couples to pABA (synthesized in plastids) in mitochondria followed by subsequent glutamylation and reduction steps which may take place in cytosol, mitochondria and plastids [PMID 11960743, 11752472]. The recent discovery that folylpolyglutamate synthases are present in cytosol, mitochondria and plastids with each of them encoded by a different gene in Arabidopsis thaliana [PMID 11752472] points to the fact that at least parts of the pathway can be carried out independently in those compartments. In addition to the de novo pathway, many organisms also possess salvage pathways that are used to re-synthesize tetrahydrofolate from breakdown products of folates in the cell, such as 5 or 10-formyl-tetrahydrofolate. About Folates In Animals While plants and many microorganisms can synthesize folate coenzymes by the de novo synthesis pathway, vertebrates are absolutely dependent on nutritional sources, making folate a vitamin. Food folates exist mainly as N5-methyl-tetrahydropteroyl mono-L-glutamate (5-methyl-H4PteGlun) and 10-formyl-tetrahydrofolate mono-L-glutamate (formyl-H4PteGlun) [PMID 405403]. Polyglutamyl folates are hydrolyzed to folylmonoglutamates by γ-glutamyl hydrolase, and metabolized within the enterocyte into 5-methyl-H4PteGlu1. This monoglutamyl folate coenzyme is the plasma form of the vitamin [PMID 13906633, 2736319], and is transported to peripheral tissues where it is demethylated by the vitamin B12-dependent folylpolyglutamate γ-glutamyl hydrolase to monoglutamyl tetrahydrofolate (H4PteGlu1). Insufficient supply of the vitamin in vertebrates leads to anemia in adults, and has been shown to cause neural tube malformation in human embryos [PMID 11744531]. In addition, folate defficiency has been linked to a number of other birth defects, several types of cancer, dementia, affective disorders, Down's syndrom, and serious conditions affecting pregnancy outcome (for a review, see [PMID 11001804]).
